Glycerolipid metabolism - Cryptococcus deneoformans JEC21
KEGG pathway cne00561
Organism: Cryptococcus deneoformans JEC21 (Eukaryotes > Fungi > Basidiomycetes > Tremellomycetes)
Projected from a reference pathway through KEGG orthologs, so not all of it need apply to this organism.
Class: Metabolism > Lipid metabolism

Acylglycerol degradation (module M00098, complete in this genome)
(1) Triacylglycerol => 1,2-Diacyl-sn-glycerol. Triacylglycerol + H2O <=> 1,2-Diacyl-sn-glycerol + Fatty acid (R02250, EC 3.1.1.3). Catalysed by triacylglycerol lipase: CNE02710, CNC01450; lipase ATG15: CNC01140.
(2) 1,2-Diacyl-sn-glycerol => 1-Acylglycerol. 1,2-Diacyl-sn-glycerol + H2O <=> 1-Acylglycerol + Fatty acid (R02687, EC 3.1.1.3). Catalysed by triacylglycerol lipase: CNE02710, CNC01450; lipase ATG15: CNC01140.
(3) 1-Acylglycerol => Glycerol. 1-Acylglycerol + H2O <=> Glycerol + Fatty acid (R01351, EC 3.1.1.23). Catalysed by acylglycerol lipase: CNA06280, CNB02800.

Triacylglycerol biosynthesis (module M00089, partly present)
(1) sn-Glycerol 3-phosphate => 1-Acyl-sn-glycerol 3-phosphate. sn-Glycerol 3-phosphate + Acyl-CoA <=> 1-Acyl-sn-glycerol 3-phosphate + CoA (R00851, EC 2.3.1.15). Catalysed by glycerol-3-phosphate O-acyltransferase / dihydroxyacetone phosphate acyltransferase: CNC02160, CNI02010.
(2) 1-Acyl-sn-glycerol 3-phosphate => Phosphatidate. Phosphatidate + CoA <=> 1-Acyl-sn-glycerol 3-phosphate + Acyl-CoA (R02241, EC 2.3.1.51). Catalysed by lysophosphatidate acyltransferase: CNL03840, CNH03840; lysophospholipid acyltransferase: CNA03380.
(3) Phosphatidate => 1,2-Diacyl-sn-glycerol. Phosphatidate + H2O <=> 1,2-Diacyl-sn-glycerol + Orthophosphate (R02239, EC 3.1.3.4). Catalysed by phosphatidate phosphatase LPIN: CND05230; diacylglycerol diphosphate phosphatase / phosphatidate phosphatase: CNN02240, CNA07660.
(4) 1,2-Diacyl-sn-glycerol => Triacylglycerol. Reaction R02251. No gene is listed for this step.

Further reactions
- Glycerol => sn-Glycerol 3-phosphate. ATP + Glycerol <=> ADP + sn-Glycerol 3-phosphate (R00847, EC 2.7.1.30). Catalysed by glycerol kinase: CND02800.
- 1-Acylglycerol => 1,2-Diacyl-sn-glycerol. Acyl-CoA + 1-Acylglycerol <=> CoA + 1,2-Diacyl-sn-glycerol (R03755, EC 2.3.1.22). Catalysed by 2-acylglycerol O-acyltransferase 2: CNF00540.
- 1,2-Diacyl-sn-glycerol => Triacylglycerol. Phospholipid + 1,2-Diacyl-sn-glycerol <=> Lysophospholipid + Triacylglycerol (R05333, EC 2.3.1.158). Catalysed by phospholipid:diacylglycerol acyltransferase: CNL04710.
- 1-Acylglycerol => 1,2-Diacyl-sn-glycerol. 2,3-Dehydroacyl-CoA + 1-Acylglycerol <=> CoA + 1,2-Diacyl-sn-glycerol (R03756, EC 2.3.1.22). Catalysed by 2-acylglycerol O-acyltransferase 2: CNF00540.
- Glycerone => Glycerone phosphate. ATP + Glycerone <=> ADP + Glycerone phosphate (R01011, EC 2.7.1.29). Catalysed by triose/dihydroxyacetone kinase / FAD-AMP lyase (cyclizing): CNC04180, CNA08050.
- D-Glyceraldehyde <=> D-Glycerate. D-Glyceraldehyde + NAD+ + H2O <=> D-Glycerate + NADH + H+ (R01752, EC 1.2.1.3). Catalysed by aldehyde dehydrogenase (NAD+): CNM00220, CNM00290, CND02060, CNL05070, CNF03900; aldehyde dehydrogenase family 7 member A1: CNA07130.
- D-Glycerate => 3-Phospho-D-glycerate. ATP + D-Glycerate <=> ADP + 3-Phospho-D-glycerate (R01514, EC 2.7.1.31). Catalysed by D-glycerate 3-kinase: CNI00210.
- Glycerol <=> Glycerone. Glycerol + NADP+ <=> Glycerone + NADPH + H+ (R01039, EC 1.1.1.156). Catalysed by glycerol 2-dehydrogenase (NADP+): CND03740.
- Glycerol <=> D-Glyceraldehyde. Glycerol + NADP+ <=> D-Glyceraldehyde + NADPH + H+ (R01041, EC 1.1.1.2). Catalysed by alcohol dehydrogenase (NADP+): CNC05140, CNK02940.

Modules complete in this genome
- Acylglycerol degradation (M00098)
